Cysteine biosynthesis in Carboxydocella thermautotrophica 41

Genome GCA_003054495.1 (Clostridia); 4 of 8 orthologous groups present.

- MET3, Sulfate adenylyltransferase small subunit (COG2046; EC 2.7.7.4): CTH_1053 (AVX30650.1, 376 aa)
- CysC, Adenylylsulfate kinase (COG0529; EC 2.7.1.25): CTH_1055 (AVX30652.1, 177 aa)
- CysE, Serine acetyltransferase (COG1045; EC 2.3.1.30): CTH_2552 (AVX32091.1, 212 aa), CTH_2700 (AVX32233.1, 221 aa)
- CysK, Cysteine synthase (COG0031; EC 2.5.1.47): CTH_1820 (AVX31392.1, 305 aa)
Not found in this genome: CysN (COG2895), CysH (COG0175), CysJ (COG0369), CysI (COG0155)
